# Cell cycle organisation > mitosis and meiosis > chromatin condensation

Organism: Oryza sativa ssp. japonica
Source: MapMan bin assignment (PLAZA 5.0)

Cell cycle organisation > mitosis and meiosis > chromatin condensation > condensin I/II complex (2):
- LOC4325020 (structural maintenance of chromosomes protein 2-1)
- LOC9267154 (structural maintenance of chromosomes protein 4)

Cell cycle organisation > mitosis and meiosis > chromatin condensation > condensin I complex (3):
- LOC9269856 (uncharacterized LOC9269856)
- LOC4344170 (condensin-1 complex subunit CAP-D2)
- LOC4327806 (condensin complex subunit 2)

Cell cycle organisation > mitosis and meiosis > chromatin condensation > condensin II complex (3):
LOC4343387 LOC4352458 LOC9270983

Identifier: 13.3.1
Parent bin: Cell cycle organisation > mitosis and meiosis
Child terms with annotated genes: Cell cycle organisation > mitosis and meiosis > chromatin condensation > condensin I/II complex (2); Cell cycle organisation > mitosis and meiosis > chromatin condensation > condensin I complex (3); Cell cycle organisation > mitosis and meiosis > chromatin condensation > condensin II complex (3)
